nicotine degradation IV in Paragemmobacter aquarius
Subsystem of Gemmobacter-aquarius (paromita98/RECONSTRUCTION-OF-GENOME-SCALE-METABOLIC-MODEL), a genome-scale metabolic model of Paragemmobacter aquarius. It holds 3 reactions and 2 genes.

- H+ + O2 + NADPH + N,N-Dimethylaniline ⇌ H2O + NADP + N,N-Dimethylaniline N-oxide in the cytosol. N,N-dimethylaniline,NADPH:oxygen oxidoreductase(N-oxide-forming) (EC 1.14.13.8, 1.13.12.11), encoded by NZ_CP028918_1_2315122_2313920.
- O2 + NADH + (CH3)3N → H2O + NAD + (CH3)3NO in the cytosol. N,N,N-trimethylamine,NADPH:oxygen oxidoreductase (N-oxide-forming) (EC 1.14.13.148), encoded by NZ_CP028918_1_1408980_1410302 or NZ_CP028918_1_2315122_2313920.
- O2 + NADPH + Tamoxifen ⇌ H2O + NADP + Tamoxifen N-oxide in the cytosol. tamoxifen,NADPH:oxygen oxidoreductase (N-oxide-forming) (EC 1.14.13.8, 1.13.12.11), encoded by NZ_CP028918_1_2315122_2313920.

Genes: NZ_CP028918_1_2315122_2313920, NZ_CP028918_1_1408980_1410302